EMBL GEMs Melaminivora alkalimesophila CY1: Alanine and Aspartate Metabolism
Organism: Melaminivora alkalimesophila CY1
11 reactions and 12 genes.
The model file names no subsystems; reactions are grouped by the subsystem or pathway that their identifiers have in BiGG, VMH, KEGG or MetaCyc, so a group may be only a fragment of its pathway.

1. Alanine racemase, EC 5.1.1.1
   L-Alanine ⇌ D-Alanine  (cytosol)
   Genes: WP_019373384.1

2. D-Amino acid dehydrogenase, EC 1.4.99.1
   D-Alanine + Flavin adenine dinucleotide oxidized + H2O → Flavin adenine dinucleotide reduced + Ammonium + Pyruvate  (cytosol)
   Genes: WP_019372826.1 or WP_019373606.1

3. L-alanine transaminase, EC 2.6.1.2
   2-Oxoglutarate + L-Alanine ⇌ L-Glutamate + Pyruvate  (cytosol)
   Genes: WP_019374458.1 or WP_040435727.1

4. Aspartate transaminase, EC 2.6.1.1
   2-Oxoglutarate + L-Aspartate ⇌ L-Glutamate + Oxaloacetate  (cytosol)
   Genes: WP_019374101.1 or WP_019374458.1 or WP_040435727.1 or WP_051001513.1

5. E L-alanine-alpha-keto acid aminotransferase, EC 2.6.1.12
   L-Alanine + Oxaloacetate ⇌ L-Aspartate + Pyruvate  (cytosol)
   Genes: WP_019374775.1

6. Asparagine synthetase, EC 6.3.1.1
   L-Aspartate + ATP + Ammonium → AMP + L-Asparagine + H+ + Diphosphate  (cytosol)
   Genes: WP_081501177.1

7. L-asparaginase, EC 3.5.1.38
   L-Asparagine + H2O → L-Aspartate + Ammonium  (cytosol)
   Genes: WP_081501177.1

8. L-aspartate oxidase, EC 1.4.3.2
   L-Aspartate + H2O + O2 → Hydrogen peroxide + Ammonium + Oxaloacetate  (cytosol)
   Genes: WP_075806985.1

9. L-aspartase, EC 4.3.1.1
   L-Aspartate → Fumarate + Ammonium  (cytosol)
   Genes: WP_040436726.1

10. Aspartate semialdehyde dehydrogenase  irreversible, EC 1.2.1.11
   4-Phospho-L-aspartate + H+ + Nicotinamide adenine dinucleotide phosphate - reduced → L-Aspartate 4-semialdehyde + Nicotinamide adenine dinucleotide phosphate + Phosphate  (cytosol)
   Genes: WP_019372963.1

11. L-asparaginase, EC 3.5.1.38
   L-Asparagine + H2O → L-Aspartate + Ammonium  (periplasm)
   Genes: WP_081501177.1